Gluconeogenesis in Cronobacter turicensis z3032

Class: Carbohydrate biosynthesis. Proteins placed by automatic annotation (unreviewed entries).

Member: fructose-bisphosphatase (EC 3.1.3.11). Genes: p (Ctu_36260, C9Y115)
  beta-D-fructose 1,6-bisphosphate + H2O = beta-D-fructose 6-phosphate + phosphate [RHEA:11064]
Member: pyruvate, water dikinase (EC 2.7.9.2). Genes: ppsA (Ctu_18640, C9Y2R3)
  pyruvate + ATP + H2O = phosphoenolpyruvate + AMP + phosphate + 2 H(+) [RHEA:11364]
Member: glucose-6-phosphate isomerase (EC 5.3.1.9). Genes: pgi (Ctu_37890, C9Y1H8)
  alpha-D-glucose 6-phosphate = beta-D-fructose 6-phosphate [RHEA:11816]
Member: triose-phosphate isomerase (EC 5.3.1.1). Genes: tpiA (Ctu_01220, C9Y4I7)
  D-glyceraldehyde 3-phosphate = dihydroxyacetone phosphate [RHEA:18585]
Member: phosphoenolpyruvate carboxykinase (ATP) (EC 4.1.1.49). Genes: pckA (Ctu_39120, C9Y287)
  oxaloacetate + ATP = phosphoenolpyruvate + ADP + CO2 [RHEA:18617]
